# Two-component system - Mixta gaviniae
KEGG pathway pgz02020
Organism: Mixta gaviniae (Prokaryotes > Bacteria > Enterobacteria > Mixta)
The steps and any description are KEGG's general ones. This genome's genes are matched to them by orthology.
Class: Environmental Information Processing > Signal transduction

[Interactions and regulation (reference wiring, genes placed by orthology)]
Orthophosphate is linked to phoR (relation type not given).
phoR activates phoB by phosphorylation.
phoB induces expression of C2E15_12555 [ALP].
Magnesium cation is linked to C2E15_08490 [phoQ] (relation type not given).
C2E15_08490 [phoQ] activates C2E15_08495 [phoP] by phosphorylation.
C2E15_08495 [phoP] induces expression of C2E15_09230 [pagC]/C2E15_20170 [pagC].
Polymyxin B is linked to C2E15_08490 [phoQ] (relation type not given).
Potassium cation is linked to C2E15_01755 [envZ] (relation type not given).
C2E15_01755 [envZ] activates C2E15_01750 [ompR] by phosphorylation.
C2E15_01750 [ompR] induces expression of C2E15_14200 [ompC] and C2E15_07725 [ompF].
C2E15_10815 [rstB] activates C2E15_10810 [rstA] by phosphorylation.
C2E15_20715 [cpxA] activates C2E15_20710 [cpxR] by phosphorylation.
C2E15_20710 [cpxR] induces expression of C2E15_04710 [degP] and C2E15_18330 [mzrA].
C2E15_18330 [mzrA] activates C2E15_01755 [envZ].
Fe3+ is linked to C2E15_02685 [basS] (relation type not given).
C2E15_02685 [basS] activates C2E15_02690 [basR] by phosphorylation.
Copper is linked to C2E15_18915 [cusS]/C2E15_18995 [cusS] (relation type not given).
C2E15_18915 [cusS]/C2E15_18995 [cusS] activates C2E15_18920 [cusR]/C2E15_18990 [cusR] by phosphorylation.
C2E15_18920 [cusR]/C2E15_18990 [cusR] induces expression of C2E15_18980 [cusF], C2E15_18975 [cusB] and C2E15_18970 [cusA].
C2E15_13705 [baeS] activates C2E15_13710 [baeR] by phosphorylation.
C2E15_13710 [baeR] induces expression of C2E15_13700 [mdtD] and C2E15_15610 [acrD].
C2E15_13710 [baeR] represses expression of C2E15_13685 [mdtA], C2E15_13690 [mdtB] and C2E15_13695 [mdtC].
L-Noradrenaline/L-Adrenaline activates C2E15_21155 [qseC].
C2E15_21155 [qseC] activates C2E15_21150 [qseB] by phosphorylation.
C2E15_21150 [qseB] induces expression of C2E15_00485 [fliC] group (C2E15_00485 [fliC], C2E15_12775 [fliC], C2E15_12780 [fliC], C2E15_18730 [fliC]), fliA, motA, C2E15_00455 [flhD]/C2E15_12510 [flhD] and C2E15_00460 [flhC]/C2E15_12505 [flhC].
C2E15_06605 [kdpE] induces expression of C2E15_01160 [kdpA] and kdpB.
L-Noradrenaline/L-Adrenaline is linked to C2E15_21155 [qseC] (relation type not given).

[Genes]
phoR (C2E15_05705): two-component system sensor histidine kinase PhoR [K07636; EC 2.7.13.3]
phoB (C2E15_05700): phosphate regulon transcriptional regulatory protein PhoB [K07657]
C2E15_12555: alkaline phosphatase [K01077; EC 3.1.3.1]
C2E15_00075: phosphate ABC transporter substrate-binding protein PstS [K02040]
C2E15_05710: phosphate ABC transporter substrate-binding protein [K02040]
C2E15_08490: two-component system sensor histidine kinase PhoQ [K07637; EC 2.7.13.3]
C2E15_08495: two-component system response regulator PhoP [K07660]
C2E15_09230: Ail/Lom family protein [K07804]
C2E15_20170: Ail/Lom family protein [K07804]
C2E15_01755: two-component system sensor histidine kinase EnvZ [K07638; EC 2.7.13.3]
C2E15_01750: DNA-binding response regulator [K07659]
C2E15_14200: porin OmpC [K09475]
C2E15_07725: porin OmpC [K09476]
C2E15_20715: two-component system sensor histidine kinase CpxA [K07640; EC 2.7.13.3]
C2E15_20710: DNA-binding response regulator [K07662]
C2E15_18330: modulator protein [K25864]
C2E15_10815: two-component system sensor histidine kinase RstB [K07639; EC 2.7.13.3]
C2E15_10810: two-component system response regulator RstA [K07661]
C2E15_04710: serine endoprotease DegP [K04771; EC 3.4.21.107]
C2E15_13705: two-component system sensor histidine kinase BaeA [K07642; EC 2.7.13.3]
C2E15_13710: two-component system response regulator BaeR [K07664]
C2E15_13685: multidrug transporter subunit MdtA [K07799]
C2E15_13690: multidrug transporter subunit MdtB [K07788]
C2E15_13695: multidrug transporter subunit MdtC [K07789]
C2E15_13700: multidrug transporter subunit MdtD [K18326]
C2E15_15610: aminoglycoside/multidrug transporter subunit AcrD [K18324]
C2E15_02685: two-component system sensor histidine kinase BasS [K07643; EC 2.7.13.3]
C2E15_02690: two-component system response regulator BasR [K07771]
C2E15_18915: sensor histidine kinase [K07644; EC 2.7.13.3]
C2E15_18995: GHKL domain-containing protein [K07644; EC 2.7.13.3]
C2E15_18920: DNA-binding response regulator [K07665]
C2E15_18990: DNA-binding response regulator [K07665]
C2E15_18980: copper ABC transporter substrate-binding protein [K07810]
C2E15_18975: efflux RND transporter periplasmic adaptor subunit [K07798]
C2E15_18970: CusA/CzcA family heavy metal efflux RND transporter [K07787]
C2E15_21155: two-component system sensor histidine kinase QseC [K07645; EC 2.7.13.3]
C2E15_21150: two-component system response regulator QseB [K07666]
C2E15_00455: flagellar transcriptional regulator FlhD [K02403]
C2E15_12510: flagellar transcriptional regulator FlhD [K02403]
C2E15_00460: flagellar transcriptional regulator FlhC [K02402]
C2E15_12505: flagellar transcriptional regulator FlhC [K02402]
C2E15_00485: flagellin FliC [K02406]
C2E15_12775: flagellin FliC [K02406]
C2E15_12780: flagellin FliC [K02406]
C2E15_18730: flagellin [K02406]
fliA (C2E15_00450): RNA polymerase sigma factor FliA [K02405]
fliA (C2E15_12745): RNA polymerase sigma factor FliA [K02405]
motA (C2E15_00465): flagellar motor stator protein MotA [K02556]
motA (C2E15_12500): flagellar motor stator protein MotA [K02556]
C2E15_06605: two-component system response regulator KdpE [K07667]
C2E15_01160: potassium-transporting ATPase subunit KdpA [K01546]
kdpB (C2E15_01165): K(+)-transporting ATPase subunit [K01547; EC 7.2.2.6]
C2E15_01170: potassium-transporting ATPase subunit
